Organism: Anthoceros agrestis
Source: MapMan bin assignment (PLAZA 5.0)

Genes assigned to this bin (1):
- AagrBONN_evm.TU.Sc2ySwM_117.1821

MapMan bin: External stimuli response > gravity > sensing and signalling > signalling protein factor (ARG1)
Identifier: 26.3.1.7
Parent bin: External stimuli response > gravity > sensing and signalling
